D-glucarate degradation in Paraburkholderia phytofirmans PsJN

Class: Carbohydrate acid metabolism. Proteins placed by automatic annotation (unreviewed entries).

Sub-pathway: 2,5-dioxopentanoate from D-glucarate
Step 1 of 2: glucarate dehydratase (EC 4.2.1.40). Genes: Bphyt_4102 (B2TEG5)
  D-glucarate = 5-dehydro-4-deoxy-D-glucarate + H2O [RHEA:14573]
Step 2 of 2: 5-dehydro-4-deoxyglucarate dehydratase (EC 4.2.1.41). Genes: Bphyt_4864 (B2TC09), Bphyt_4103 (B2TEG6)
  5-dehydro-4-deoxy-D-glucarate + H(+) = 2,5-dioxopentanoate + CO2 + H2O [RHEA:24608]
